One subsystem of 1917870.4 (emmamglass/ProbioticsAndWomensHealth), a genome-scale metabolic model of Clostridium pacaense: 4 reactions and 6 genes.
The model file names no subsystems; reactions are grouped by the subsystem or pathway that their identifiers have in BiGG, VMH, KEGG or MetaCyc, so a group may be only a fragment of its pathway.
The model names genes by KEGG entries, such as slac:SKTS_14590. These are probably homologs, not this organism's own genes.

1. Udp-N-Acetylmuramoyl-L-Alanyl-D-Glutamyl-L-Lysine:Alanyl-D-Alanine Ligase (Adp-Forming), EC 6.3.2.10
   UDP-N-acetylmuramoyl-L-alanyl-D-glutamyl-L-lysine + ATP + Ala-Ala <=> UDP-N-acetylmuramoyl-L-alanyl-D-glutamyl-L-lysyl-D-alanyl-D-alanine + ADP + Phosphate + H+  (cytosol)
   Genes: slac:SKTS_14590 or halk:CUU95_12670 or lacy:A4V08_02635

2. Undecaprenyl-diphosphate phosphohydrolase, EC 3.6.1.27
   Bactoprenyl diphosphate + H2O => Undecaprenylphosphate + Phosphate + 2 H+  (cytosol)
   Genes: cbol:CGC65_10210 or cbol:CGC65_21285

3. Udp-N-Acetyl-D-Glucosamine:Undecaprenyl-Diphospho-N-Acetylmuramoyl-L-Alanyl-Gamma-D-Glutamyl-Meso-2,6-Diaminopimeloyl-D-Alanyl-D-Alanine 4-Beta-N-Acetylglucosaminlytransferase, EC 2.4.1.227
   Undecaprenyl-diphospho-N-acetylmuramoyl-L-alanyl-D-glutamyl-meso-2-6-diaminopimeloyl-D-alanyl-D-alanine + UDP-N-acetylglucosamine <=> Undecaprenyl-diphospho-N-acetylmuramoyl--N-acetylglucosamine-L-ala-D-glu-meso-2-6-diaminopimeloyl-D-ala-D-ala + UDP  (cytosol)
   Genes: cbol:CGC65_01650

4. Udp-N-Acetyl-D-Glucosamine:N-Acetyl-Alpha-D-Muramyl(Oyl-L-Ala-Gamma-D-Glu-L-Lys-D-Ala-D-Ala)-Diphosphoundecaprenol 4-Beta-N-Acetylglucosaminlytransferase, EC 2.4.1.227
   MurAc(oyl-L-Ala-D-gamma-Glu-L-Lys-D-Ala-D-Ala)-diphospho- undecaprenol + UDP-N-acetylglucosamine <=> Undecaprenyl-diphospho-N-acetylmuramoyl-(N-acetylglucosamine)-L-alanyl-gamma-D-glutamyl-L-lysyl-D-alanyl-D-alanine + UDP  (cytosol)
   Genes: cbol:CGC65_01650

Subsystem: Peptidoglycan biosynthesis